DNA replication - Chondromyces crocatus
KEGG pathway ccro03030
Organism: Chondromyces crocatus (Prokaryotes > Bacteria > Myxococcota > Chondromyces)
The steps and any description are KEGG's general ones. This genome's genes are matched to them by orthology.
Class: Genetic Information Processing > Replication and repair

A complex network of interacting proteins and enzymes is required for DNA replication. Generally, DNA replication follows a multistep enzymatic pathway. At the DNA replication fork, a DNA helicase (DnaB or MCM complex) precedes the DNA synthetic machinery and unwinds the duplex parental DNA in cooperation with the SSB or RPA. On the leading strand, replication occurs continuously in a 5 to 3 direction, whereas on the lagging strand, DNA replication occurs discontinuously by synthesis and joining of short Okazaki fragments. In prokaryotes, the leading strand replication apparatus consists of a DNA polymerase (pol III core), a sliding clamp (beta), and a clamp loader (gamma delta complex). The DNA primase (DnaG) is needed to form RNA primers. Normally, during replication of the lagging-strand DNA template, an RNA primer is removed either by an RNase H or by the 5 to 3 exonuclease activity of DNA pol I, and the DNA ligase joins the Okazaki fragments. In eukaryotes, three DNA polymerases (alpha, delta, and epsilon) have been identified. DNA primase forms a permanent complex with DNA polymerase alpha. PCNA and RFC function as a clamp and a clamp loader. FEN 1 and RNase H1 remove the RNA from the Okazaki fragments and DNA ligase I joins the DNA.

Genes:
- dnaQ (CMC5_081930): DNA polymerase III subunit epsilon [K02342; EC 2.7.7.7]
- CMC5_064970: uncharacterized protein [K02342; EC 2.7.7.7]
- dnaE (CMC5_049860): DNA polymerase III subunit alpha [K02337; EC 2.7.7.7]
- CMC5_084410: DNA polymerase III subunit tau [K02343; EC 2.7.7.7]
- CMC5_034340: uncharacterized protein [K02341; EC 2.7.7.7]
- holA (CMC5_033880): DNA polymerase III subunit delta [K02340; EC 2.7.7.7]
- dnaN (CMC5_005410): DNA polymerase III subunit beta [K02338; EC 2.7.7.7]
- CMC5_070250: DNA helicase [K02314; EC 5.6.2.3]
- dnaG (CMC5_039690): DNA primase [K02316; EC 2.7.7.101]
- CMC5_033790: uncharacterized protein [K03111]
- smpB (CMC5_001180): single-stranded DNA-binding protein [K03111]
- CMC5_020850: uncharacterized protein [K03469; EC 3.1.26.4]
- polA (CMC5_003550): DNA polymerase I [K02335; EC 2.7.7.7]
- CMC5_039580: DNA ligase [K01972; EC 6.5.1.2]
- polB (CMC5_066840): DNA polymerase II [K02319; EC 2.7.7.7]
